A KEGG organism pathway
Organism: Methanospirillum lacunae (Prokaryotes > Archaea > Methanobacteriota > Methanospirillum)
The steps and any description are KEGG's general ones. This genome's genes are matched to them by orthology.
Only part of this genome's gene assignments is listed here.

Reactions:
  Itaconate <=> Itaconyl-CoA. ATP + Itaconate + CoA <=> ADP + Orthophosphate + Itaconyl-CoA (R02404, EC 6.2.1.5). Catalysed by succinyl-CoA synthetase alpha subunit: sucD (ACKUB0_07740).

This pathway is C5-Branched dibasic acid metabolism - Methanospirillum lacunae.
KEGG pathway mlaa00660
Class: Metabolism > Carbohydrate metabolism
